7-cyano-7-deazaguanine biosynthesis in Micromonospora carbonacea

Class: Purine metabolism. Proteins placed by automatic annotation (unreviewed entries).

Member: 6-carboxytetrahydropterin synthase (EC 4.1.2.50). Genes: GA0070563_12362 (A0A1C5AWX8)
  7,8-dihydroneopterin 3'-triphosphate + H2O = 6-carboxy-5,6,7,8-tetrahydropterin + triphosphate + acetaldehyde + 2 H(+) [RHEA:27966]
